L-valine biosynthesis in Chthonomonas calidirosea T49

Class: Amino-acid biosynthesis. Proteins placed by automatic annotation (unreviewed entries).

Sub-pathway: L-valine from pyruvate
Step 1 of 4: acetolactate synthase (EC 2.2.1.6). Genes: CCALI_02922 (S0EXU0), CCALI_02924 (S0F090)
  2 pyruvate + H(+) = (2S)-2-acetolactate + CO2 [RHEA:25249]
Step 2 of 4: ketol-acid reductoisomerase (NADP(+)) (EC 1.1.1.86); ketol-acid reductoisomerase [NAD(P)(+)] (EC 1.1.1.383). Genes: ilvC (CCALI_02927, S0EXU5)
  (2R)-2,3-dihydroxy-3-methylbutanoate + NADP(+) = (2S)-2-acetolactate + NADPH + H(+) [RHEA:22068]
  (2R,3R)-2,3-dihydroxy-3-methylpentanoate + NADP(+) = (S)-2-ethyl-2-hydroxy-3-oxobutanoate + NADPH + H(+) [RHEA:13493]
Step 3 of 4: dihydroxy-acid dehydratase (EC 4.2.1.9). Genes: ilvD (CCALI_02849, S0EY42)
  (2R)-2,3-dihydroxy-3-methylbutanoate = 3-methyl-2-oxobutanoate + H2O [RHEA:24809]
  (2R,3R)-2,3-dihydroxy-3-methylpentanoate = (S)-3-methyl-2-oxopentanoate + H2O [RHEA:27694]
Step 4 of 4: branched-chain-amino-acid transaminase (EC 2.6.1.42). Genes: ilvE (CCALI_02667, S0F040)
  L-isoleucine + 2-oxoglutarate = (S)-3-methyl-2-oxopentanoate + L-glutamate [RHEA:24801]
  L-leucine + 2-oxoglutarate = 4-methyl-2-oxopentanoate + L-glutamate [RHEA:18321]
  L-valine + 2-oxoglutarate = 3-methyl-2-oxobutanoate + L-glutamate [RHEA:24813]
